Pathway: Glutathione metabolism - Mycobacterium canettii CIPT 140070017
KEGG pathway mcz00480
Organism: Mycobacterium canettii CIPT 140070017 (Prokaryotes > Bacteria > Actinomycetota > Mycobacterium)
The steps and any description are KEGG's general ones. This genome's genes are matched to them by orthology.
Class: Metabolism > Metabolism of other amino acids

[Reactions]
* L-Glutamate => gamma-L-Glutamyl-L-cysteine. ATP + L-Glutamate + L-Cysteine <=> ADP + Orthophosphate + gamma-L-Glutamyl-L-cysteine (R00894, EC 6.3.2.2). Catalysed by glutamate---cysteine ligase: BN45_110060; glutamate---cysteine ligase / carboxylate-amine ligase: BN45_10473.
* 5-Oxoproline => L-Glutamate. ATP + 5-Oxoproline + 2 H2O <=> ADP + Orthophosphate + L-Glutamate (R00251, EC 3.5.2.9). Catalysed by 5-oxoprolinase (ATP-hydrolysing): oplA (BN45_10292).
* Glutathione => Cys-Gly + L-Glutamate. Glutathione + H2O <=> Cys-Gly + L-Glutamate (R00494, EC 3.4.19.13). Catalysed by gamma-glutamyltranspeptidase / glutathione hydrolase: ggtA (BN45_20042), BN45_50767.
* Cys-Gly => Glycine + L-Cysteine. Cys-Gly + H2O <=> L-Cysteine + Glycine (R00899, EC 3.4.11.1, 3.4.11.2). Catalysed by leucyl aminopeptidase: pepB (BN45_50539); aminopeptidase N: pepN (BN45_50850).
* Glutathione + L-Amino acid => (5-L-Glutamyl)-L-amino acid + Cys-Gly. Glutathione + L-Amino acid <=> Cys-Gly + (5-L-Glutamyl)-L-amino acid (R01262, EC 2.3.2.2). Catalysed by gamma-glutamyltranspeptidase / glutathione hydrolase: ggtA, BN45_50767.
* R-S-Glutathione => R-S-Cysteinylglycine + L-Glutamate. R-S-Glutathione + H2O <=> R-S-Cysteinylglycine + L-Glutamate (R03916, EC 2.3.2.2). Catalysed by gamma-glutamyltranspeptidase / glutathione hydrolase: ggtA, BN45_50767.
* R-S-Cysteinylglycine => S-Substituted L-cysteine + Glycine. R-S-Cysteinylglycine + H2O <=> S-Substituted L-cysteine + Glycine (R04951, EC 3.4.11.1, 3.4.11.2). Catalysed by leucyl aminopeptidase: pepB; aminopeptidase N: pepN.
* NADP+ => NADPH. Isocitrate + NADP+ <=> 2-Oxoglutarate + CO2 + NADPH + H+ (R00267, EC 1.1.1.42). Catalysed by isocitrate dehydrogenase: icd (BN45_10078), icd (BN45_60383).
* NADP+ => NADPH. 6-Phospho-D-gluconate + NADP+ <=> D-Ribulose 5-phosphate + CO2 + NADPH + H+ (R01528, EC 1.1.1.44). Catalysed by 6-phosphogluconate dehydrogenase: gnd (BN45_30170), gnd (BN45_50108).
* NADP+ => NADPH. beta-D-Glucose 6-phosphate + NADP+ <=> D-Glucono-1,5-lactone 6-phosphate + NADPH + H+ (R02736, EC 1.1.1.363, 1.1.1.49). Catalysed by glucose-6-phosphate 1-dehydrogenase: zwf (BN45_30169), zwf (BN45_30539).
* Putrescine => Spermidine. S-Adenosylmethioninamine + Putrescine <=> 5'-Methylthioadenosine + Spermidine (R01920, EC 2.5.1.16). Catalysed by spermidine synthase: speE (BN45_50992).
* Cadaverine => Aminopropylcadaverine. S-Adenosylmethioninamine + Cadaverine <=> 5'-Methylthioadenosine + Aminopropylcadaverine (R08359, EC 2.5.1.16). Catalysed by spermidine synthase: speE.
